One subsystem of KBase model GCF_000010085.1, a genome-scale metabolic model of Sodalis glossinidius str. 'morsitans': 19 reactions and 20 genes.
The model file names no subsystems; reactions are grouped by the subsystem or pathway that their identifiers have in BiGG, VMH, KEGG or MetaCyc, so a group may be only a fragment of its pathway.

- ATP + Shikimate <-> ADP + H+ + 3-phosphoshikimate in the cytosol. ATP:shikimate 3-phosphotransferase (EC 2.7.1.71), encoded by SGP1_RS21050 or SGP1_RS05520. KEGG R02412.
- Phosphoenolpyruvate + 3-phosphoshikimate <-> Phosphate + 5-O--1-Carboxyvinyl-3-phosphoshikimate in the cytosol. Phosphoenolpyruvate:3-phosphoshikimate 5-O-(1-carboxyvinyl)-transferase (EC 2.5.1.19), encoded by SGP1_RS08475. KEGG R03460.
- 5-O--1-Carboxyvinyl-3-phosphoshikimate -> Phosphate + Chorismate in the cytosol. 5-O-(1-Carboxyvinyl)-3-phosphoshikimate phosphate-lyase (chorismate-forming) (EC 4.2.3.5), encoded by SGP1_RS14745. KEGG R01714.
- L-Glutamine + Chorismate -> Pyruvate + L-Glutamate + H+ + Anthranilate in the cytosol. Chorismate pyruvate-lyase (amino-accepting) (EC 4.1.3.27), encoded by SGP1_RS12330 and SGP1_RS12335. KEGG R00986.
- Anthranilate + PRPP -> PPi + H+ + N-5-phosphoribosyl-anthranilate in the cytosol. N-(5-Phospho-D-ribosyl)anthranilate:pyrophosphate phosphoribosyl-transferase (EC 2.4.2.18), encoded by SGP1_RS12325. KEGG R01073.
- N-5-phosphoribosyl-anthranilate <-> 1-(2-carboxyphenylamino)-1-deoxyribulose 5-phosphate in the cytosol. N-(5-Phospho-beta-D-ribosyl)anthranilate ketol-isomerase (EC 5.3.1.24), encoded by SGP1_RS12320. KEGG R03509.
- H+ + 1-(2-carboxyphenylamino)-1-deoxyribulose 5-phosphate -> H2O + CO2 + Indoleglycerol phosphate in the cytosol. 1-(2-Carboxyphenylamino)-1-deoxy-D-ribulose-5-phosphate carboxy-lyase(cyclizing) (EC 4.1.1.48), encoded by SGP1_RS12320. KEGG R03508.
- Indoleglycerol phosphate <-> Glyceraldehyde3-phosphate + indol in the cytosol. (1S,2R)-1-C-(indol-3-yl)glycerol 3-phosphate D-glyceraldehyde-3-phosphate-lyase (EC 4.1.2.8, 4.2.1.20), encoded by SGP1_RS12315 and SGP1_RS12310. KEGG R02340.
- L-Serine + indol -> H2O + L-Tryptophan in the cytosol. L-serine hydro-lyase (adding indole; L-tryptophan-forming) (EC 4.2.1.122, 4.2.1.20), encoded by SGP1_RS12315 and SGP1_RS12310. KEGG R00674.
- NH3 + Chorismate -> H2O + Pyruvate + H+ + Anthranilate in the cytosol. chorismate pyruvate-lyase (amino-accepting; anthranilate-forming) (EC 4.1.3.27), encoded by SGP1_RS12330 and SGP1_RS12335. KEGG R00985.
- Chorismate -> Prephenate in the cytosol. Chorismate pyruvatemutase (EC 5.4.99.5), no gene assigned. KEGG R01715.
- NAD + Prephenate -> NADH + CO2 + p-hydroxyphenylpyruvate in the cytosol. Prephenate:NAD+ oxidoreductase(decarboxylating) (EC 1.3.1.12), encoded by SGP1_RS04990. KEGG R01728.
- NADP + Prephenate -> NADPH + CO2 + p-hydroxyphenylpyruvate in the cytosol. Prephenate:NADP+ oxidoreductase(decarboxylating) (EC 1.3.1.13), encoded by SGP1_RS04990. KEGG R01730.
- H+ + Prephenate -> H2O + CO2 + Phenylpyruvate in the cytosol. prephenate hydro-lyase (decarboxylating; phenylpyruvate-forming) (EC 4.2.1.51, 4.2.1.91), encoded by SGP1_RS04995. KEGG R01373.
- Oxaloacetate + Pretyrosine <-> L-Aspartate + Prephenate in the cytosol. L-arogenate:2-oxoglutarate aminotransferase (EC 2.6.1.57, 2.6.1.78), encoded by SGP1_RS19675. KEGG R01731.
- NADP + Shikimate <-> NADPH + H+ + 3-Dehydroshikimate in the cytosol. Shikimate:NADP+ 3-oxidoreductase (EC 1.1.1.25, 1.1.1.282), encoded by SGP1_RS20645 and SGP1_RS18775. KEGG R02413.
- H2O + Phosphoenolpyruvate + D-Erythrose4-phosphate -> Phosphate + DAHP in the cytosol. Phosphoenolpyruvate:D-erythrose-4-phosphate C-(1-carboxyvinyl)transferase (phosphate hydrolysing, 2-carboxy-2-oxoethyl-forming) (EC 2.5.1.54, 4.1.2.15), encoded by SGP1_RS12660 and SGP1_RS04985 and SGP1_RS07610. KEGG R01826.
- DAHP -> Phosphate + 5-Dehydroquinate in the cytosol. 2-Dehydro-3-deoxy-D-arabino-heptonate 7-phosphate phosphate-lyase (cyclyzing) (EC 4.2.3.4), encoded by SGP1_RS21045. KEGG R03083.
- 5-Dehydroquinate -> H2O + 3-Dehydroshikimate in the cytosol. 3-Dehydroquinate hydro-lyase (EC 4.2.1.10), encoded by SGP1_RS01395. KEGG R03084.

Genes: SGP1_RS12315, SGP1_RS12310, SGP1_RS21050, SGP1_RS05520, SGP1_RS04990, SGP1_RS21045, SGP1_RS12330, SGP1_RS12335, SGP1_RS20645, SGP1_RS18775, SGP1_RS04995, SGP1_RS14745, SGP1_RS19675, SGP1_RS12320, SGP1_RS12325, SGP1_RS08475, SGP1_RS01395, SGP1_RS12660, SGP1_RS04985, SGP1_RS07610

Subsystem: Phenylalanine, tyrosine and tryptophan biosynthesis